Pyruvate metabolism - Brachyspira hyodysenteriae ATCC 27164
KEGG pathway bhd00620
Organism: Brachyspira hyodysenteriae ATCC 27164 (Prokaryotes > Bacteria > Spirochaetota > Brachyspira)
Derived from the reference map by orthology, which does not show that the pathway is active here.
Class: Metabolism > Carbohydrate metabolism

[Phosphate acetyltransferase-acetate kinase pathway, acetyl-CoA => acetate (module M00579, complete in this genome)]
Step 1: Acetyl-CoA <=> Acetyl phosphate. Acetyl-CoA + Orthophosphate <=> CoA + Acetyl phosphate (R00230, EC 2.3.1.8). Catalysed by phosphate acetyltransferase: BHYOB78_01460.
Step 2: Acetyl phosphate <=> Acetate. ATP + Acetate <=> ADP + Acetyl phosphate (R00315, EC 2.7.2.1). Catalysed by acetate kinase: BHYOB78_02080.

[CAM (Crassulacean acid metabolism), light (module M00169, complete in this genome)]
Step 1: (S)-Malate <=> Pyruvate + CO2. (S)-Malate + NADP+ <=> Pyruvate + CO2 + NADPH + H+ (R00216, EC 1.1.1.40). Catalysed by malate dehydrogenase (oxaloacetate-decarboxylating)(NADP+): BHYOB78_08005.
Step 2: Pyruvate <=> Phosphoenolpyruvate. ATP + Pyruvate + Orthophosphate <=> AMP + Phosphoenolpyruvate + Diphosphate (R00206, EC 2.7.9.1). Catalysed by pyruvate, orthophosphate dikinase: BHYOB78_10125.

[Further reactions]
* Pyruvate <=> Acetyl-CoA. 2 Reduced ferredoxin + Acetyl-CoA + CO2 + 2 H+ <=> 2 Oxidized ferredoxin + Pyruvate + CoA (R01196, EC 1.2.7.1, 1.2.7.11). Catalysed by pyruvate ferredoxin oxidoreductase alpha subunit: BHYOB78_06450; pyruvate ferredoxin oxidoreductase gamma subunit: BHYOB78_06455; 2-oxoglutarate/2-oxoacid ferredoxin oxidoreductase subunit alpha: BHYOB78_06425; 2-oxoglutarate/2-oxoacid ferredoxin oxidoreductase subunit beta: BHYOB78_06420.
* Phosphoenolpyruvate => Pyruvate. ATP + Pyruvate <=> ADP + Phosphoenolpyruvate (R00200, EC 2.7.1.40). Catalysed by pyruvate kinase: BHYOB78_02915.
* Acetyl phosphate => Acetate. Acetyl phosphate + H2O <=> Acetate + Orthophosphate (R00317, EC 3.6.1.7). Catalysed by acylphosphatase: BHYOB78_04655.
* Acetyl-CoA => Acetoacetyl-CoA. 2 Acetyl-CoA <=> CoA + Acetoacetyl-CoA (R00238, EC 2.3.1.9). Catalysed by acetyl-CoA C-acetyltransferase: BHYOB78_07695, BHYOB78_02435.
* Pyruvate => Oxaloacetate. ATP + Pyruvate + HCO3- <=> ADP + Orthophosphate + Oxaloacetate (R00344, EC 6.4.1.1). Catalysed by pyruvate carboxylase subunit B: BHYOB78_01100.
* Acetyl-CoA => alpha-Isopropylmalate. alpha-Isopropylmalate + CoA <=> Acetyl-CoA + 3-Methyl-2-oxobutanoic acid + H2O (R01213, EC 2.3.3.13). Catalysed by 2-isopropylmalate synthase: BHYOB78_10805.
* Phosphoenolpyruvate => Pyruvate. Nucleoside triphosphate + Pyruvate <=> NDP + Phosphoenolpyruvate (R02320, EC 2.7.1.40). Catalysed by pyruvate kinase: BHYOB78_02915.
* Oxaloacetate <=> Phosphoenolpyruvate. GTP + Oxaloacetate <=> GDP + Phosphoenolpyruvate + CO2 (R00431, EC 4.1.1.32). Catalysed by phosphoenolpyruvate carboxykinase (GTP): BHYOB78_10550.
* Oxaloacetate <=> Phosphoenolpyruvate. ITP + Oxaloacetate <=> IDP + Phosphoenolpyruvate + CO2 (R00726, EC 4.1.1.32). Catalysed by phosphoenolpyruvate carboxykinase (GTP): BHYOB78_10550.
* Oxaloacetate => Pyruvate. Oxaloacetate + 2 Sodium cation <=> Pyruvate + CO2 + 2 Sodium cation (R12212, EC 7.2.4.2). Catalysed by oxaloacetate decarboxylase (Na+ extruding) subunit gamma: BHYOB78_01105; carboxybiotin decarboxylase: BHYOB78_05920, BHYOB78_01095.
* (S)-Malate <=> Fumarate. (S)-Malate <=> Fumarate + H2O (R01082, EC 4.2.1.2). Catalysed by fumarate hydratase subunit alpha: BHYOB78_08820; fumarate hydratase subunit beta: BHYOB78_08825.
* (S)-Lactate <=> Pyruvate. (S)-Lactate + NAD+ <=> Pyruvate + NADH + H+ (R00703, EC 1.1.1.27). Catalysed by L-lactate dehydrogenase: BHYOB78_07315.
* Ethanol <=> Acetaldehyde. Ethanol + NADP+ <=> Acetaldehyde + NADPH + H+ (R00746, EC 1.1.1.2). Catalysed by alcohol dehydrogenase (NADP+): BHYOB78_07985, BHYOB78_04885.
* Acetaldehyde <=> Acetate. Acetaldehyde + NAD+ + H2O <=> Acetate + NADH + H+ (R00710, EC 1.2.1.3). Catalysed by aldehyde dehydrogenase (NAD+): BHYOB78_00175.
* (R)-S-Lactoylglutathione => (R)-Lactate. (R)-S-Lactoylglutathione + H2O <=> Glutathione + (R)-Lactate (R01736, EC 3.1.2.6). Catalysed by hydroxyacylglutathione hydrolase: BHYOB78_09260.

[Modules complete in this genome]
* Phosphate acetyltransferase-acetate kinase pathway, acetyl-CoA => acetate (M00579)
* CAM (Crassulacean acid metabolism), light (M00169)
